Organism: Ktedonobacter racemifer DSM 44963. Proteins placed by automatic annotation (unreviewed entries).

Member. Genes: Krac_10052 (D6TEX7)
  C-terminal L-cysteinyl-[HypE protein] + carbamoyl phosphate + ATP + H2O = C-terminal S-carboxamide-L-cysteinyl-[HypE protein] + AMP + phosphate + diphosphate + H(+) [RHEA:55636]

Pathway: [NiFe] hydrogenase maturation (protein modification) in Ktedonobacter racemifer DSM 44963.
